Organism: Actinomarinicola tropica. Proteins placed by automatic annotation (unreviewed entries).

Sub-pathway: L-leucine from 3-methyl-2-oxobutanoate
Step 1 of 4: 2-isopropylmalate synthase (EC 2.3.3.13). Genes: leuA (GH723_09130, A0A5Q2RKZ5)
  3-methyl-2-oxobutanoate + acetyl-CoA + H2O = (2S)-2-isopropylmalate + CoA + H(+) [RHEA:21524]
Step 2 of 4: 3-isopropylmalate dehydratase (EC 4.2.1.33). Genes: leuC (GH723_05950, A0A5Q2RCS6), leuD (GH723_05945, A0A5Q2RCV9)
  (2R,3S)-3-isopropylmalate = (2S)-2-isopropylmalate [RHEA:32287]
Step 4 of 4: branched-chain-amino-acid transaminase (EC 2.6.1.42). Genes: ilvE (GH723_06000, A0A5Q2RCX0)
  L-isoleucine + 2-oxoglutarate = (S)-3-methyl-2-oxopentanoate + L-glutamate [RHEA:24801]
  L-valine + 2-oxoglutarate = 3-methyl-2-oxobutanoate + L-glutamate [RHEA:24813]
  L-leucine + 2-oxoglutarate = 4-methyl-2-oxopentanoate + L-glutamate [RHEA:18321]

Pathway: L-leucine biosynthesis (amino-acid biosynthesis) in Actinomarinicola tropica.
